A KEGG organism pathway
Organism: Paenibacillus donghaensis (Prokaryotes > Bacteria > Bacilli > Paenibacillus)
Projected from a reference pathway through KEGG orthologs, so not all of it need apply to this organism.

Reactions:
- Parathion => Paraoxon. Parathion + [Reduced NADPH---hemoprotein reductase] + Oxygen <=> Paraoxon + [Oxidized NADPH---hemoprotein reductase] + Sulfur + H2O (R05259, EC 1.14.14.1). Catalysed by cytochrome P450 / NADPH-cytochrome P450 reductase: B9T62_31485.
- Phenol => 4-Hydroxybenzoate. 4-Hydroxybenzoate <=> Phenol + CO2 (R01238, EC 4.1.1.61). Catalysed by flavin prenyltransferase: B9T62_20215, B9T62_26970.
- Benzamide => Benzoate. Benzamide + H2O <=> Benzoate + Ammonia (R05590, EC 3.5.1.4). Catalysed by amidase: B9T62_03435, B9T62_01975, B9T62_13115, B9T62_37670.
- Gallate => 1,2,3-Trihydroxybenzene. Gallate <=> 1,2,3-Trihydroxybenzene + CO2 (R03247, EC 4.1.1.59). Catalysed by gallate decarboxylase subunit D: B9T62_14345.

This pathway is Aminobenzoate degradation - Paenibacillus donghaensis.
KEGG pathway pdh00627
Class: Metabolism > Xenobiotics biodegradation and metabolism
